Starch biosynthesis in Tetracentron sinense

Class: Glycan biosynthesis. Proteins placed by automatic annotation (unreviewed entries).

Member: glucose-1-phosphate adenylyltransferase (EC 2.7.7.27). Genes: HHK36_012604 (A0A835DER4), HHK36_010159 (A0A835DI75), HHK36_002315 (A0A835DRU9)
  alpha-D-glucose 1-phosphate + ATP + H(+) = ADP-alpha-D-glucose + diphosphate [RHEA:12120]
Member: starch synthase (EC 2.4.1.21). Genes: HHK36_031944 (A0A834YB54), HHK36_029793 (A0A834YBI7), HHK36_024699 (A0A834YKR6), HHK36_024712 (A0A834YLL2), HHK36_003264 (A0A834ZQU8), HHK36_001319 (A0A834ZX37), HHK36_013422 (A0A835DEE4), HHK36_000063 (A0A835DPN7), HHK36_001591 (A0A835DUU9)
  [(1->4)-alpha-D-glucosyl](n) + ADP-alpha-D-glucose = [(1->4)-alpha-D-glucosyl](n+1) + ADP + H(+) [RHEA:18189]
Other members. Genes: HHK36_023881 (A0A834YR00), HHK36_010437 (A0A834ZE90), HHK36_027381 (A0A835D3H8)
